A KEGG organism pathway
Organism: Nicrophorus vespilloides (burying beetle) (Eukaryotes > Animals > Insects > Coleoptera)
Genes are placed on KEGG's reference pathway by orthology. The organism may not use every step.

## Reactions
Phosphatidylcholine => (9Z,12Z,15Z)-Octadecatrienoic acid. Phosphatidylcholine + H2O <=> 1-Acyl-sn-glycero-3-phosphocholine + (9Z,12Z,15Z)-Octadecatrienoic acid (R07859, EC 3.1.1.4). Catalysed by secretory phospholipase A2: 108564862, sPLA2A (108568355), 108568467, 108568805, 108568959; phospholipase B1, membrane-associated: 108560373; calcium-independent phospholipase A2: iPLA2-VIA (108560322).

## Other genes on the map
ACOX1 (108556617): probable peroxisomal acyl-coenzyme
108558200: peroxisomal acyl-coenzyme
108558578: peroxisomal acyl-coenzyme
108558579: peroxisomal acyl-coenzyme
108561366: peroxisomal acyl-coenzyme

The pathway described above: alpha-Linolenic acid metabolism - Nicrophorus vespilloides (burying beetle)
KEGG pathway nvl00592
Class: Metabolism > Lipid metabolism
